Glycerolipid metabolism in Macaca fascicularis

Class: Lipid metabolism. Proteins placed by automatic annotation (unreviewed entries).

Member: diacylglycerol kinase (ATP) (EC 2.7.1.107). Genes: Q4R484, ENSMFAG00000002861.2 (A0A2K5W6C6), ENSMFAG00000038026.2 (A0A2K5WKA0)
  a 1,2-diacyl-sn-glycerol + ATP = a 1,2-diacyl-sn-glycero-3-phosphate + ADP + H(+) [RHEA:10272]
  1,2-di-(9Z-octadecenoyl)-sn-glycerol + ATP = 1,2-di-(9Z-octadecenoyl)-sn-glycero-3-phosphate + ADP + H(+) [RHEA:40327]
Member: diacylglycerol kinase (ATP) (EC 2.7.1.107); acylglycerol kinase (EC 2.7.1.94); ceramide kinase (EC 2.7.1.138). Genes: ENSMFAG00000039906.2 (G7P1E6)
  a 1,2-diacyl-sn-glycerol + ATP = a 1,2-diacyl-sn-glycero-3-phosphate + ADP + H(+) [RHEA:10272]
  1,2-di-(9Z-octadecenoyl)-sn-glycerol + ATP = 1,2-di-(9Z-octadecenoyl)-sn-glycero-3-phosphate + ADP + H(+) [RHEA:40327]
  a monoacylglycerol + ATP = a monoacyl-sn-glycero-3-phosphate + ADP + H(+) [RHEA:19293]
  a 1-acyl-sn-glycerol + ATP = a 1-acyl-sn-glycero-3-phosphate + ADP + H(+) [RHEA:33747]
  1-(5Z,8Z,11Z,14Z-eicosatetraenoyl)-sn-glycerol + ATP = 1-(5Z,8Z,11Z,14Z-eicosatetraenoyl)-sn-glycero-3-phosphate + ADP + H(+) [RHEA:43328]
  1-hexadecanoyl-sn-glycerol + ATP = 1-hexadecanoyl-sn-glycero-3-phosphate + ADP + H(+) [RHEA:43308]
  N-(hexanoyl)sphing-4-enine + ATP = N-hexanoylsphing-4-enine 1-phosphate + ADP + H(+) [RHEA:43312]
  2-(5Z,8Z,11Z,14Z-eicosatetraenoyl)-glycerol + ATP = 2-(5Z,8Z,11Z,14Z-eicosatetraenoyl)-sn-glycero-3-phosphate + ADP + H(+) [RHEA:43316]
  1-(9Z-octadecenoyl)-sn-glycerol + ATP = 1-(9Z-octadecenoyl)-sn-glycero-3-phosphate + ADP + H(+) [RHEA:41079]
  a 2-acylglycerol + ATP = a 2-acyl-sn-glycerol 3-phosphate + ADP + H(+) [RHEA:39847]
  an N-acylsphing-4-enine + ATP = an N-acylsphing-4-enine 1-phosphate + ADP + H(+) [RHEA:17929]
Member: diacylglycerol kinase (ATP) (EC 2.7.1.107). Genes: ENSMFAG00000002635.2 (A0A2K5U1Z0)
  a 1,2-diacyl-sn-glycerol + ATP = a 1,2-diacyl-sn-glycero-3-phosphate + ADP + H(+) [RHEA:10272]
  1,2-di-(9Z-octadecenoyl)-sn-glycerol + ATP = 1,2-di-(9Z-octadecenoyl)-sn-glycero-3-phosphate + ADP + H(+) [RHEA:40327]
  1-octadecanoyl-2-(5Z,8Z,11Z,14Z-eicosatetraenoyl)-sn-glycerol + ATP = 1-octadecanoyl-2-(5Z,8Z,11Z,14Z-eicosatetraenoyl)-sn-glycero-3-phosphate + ADP + H(+) [RHEA:40323]
Member: diacylglycerol kinase (ATP) (EC 2.7.1.107). Genes: ENSMFAG00000042785.2 (A0A7N9CLX3)
  a 1,2-diacyl-sn-glycerol + ATP = a 1,2-diacyl-sn-glycero-3-phosphate + ADP + H(+) [RHEA:10272]
  1,2-di-(9Z-octadecenoyl)-sn-glycerol + ATP = 1,2-di-(9Z-octadecenoyl)-sn-glycero-3-phosphate + ADP + H(+) [RHEA:40327]
  1-octadecanoyl-2-(5Z,8Z,11Z,14Z-eicosatetraenoyl)-sn-glycerol + ATP = 1-octadecanoyl-2-(5Z,8Z,11Z,14Z-eicosatetraenoyl)-sn-glycero-3-phosphate + ADP + H(+) [RHEA:40323]
  1-octadecanoyl-2-(9Z,12Z)-octadecadienoyl-sn-glycerol + ATP = 1-octadecanoyl-2-(9Z,12Z-octadecadienoyl)-sn-glycero-3-phosphate + ADP + H(+) [RHEA:40339]
  1-hexadecanoyl-2-(5Z,8Z,11Z,14Z-eicosatetraenoyl)-sn-glycerol + ATP = 1-hexadecanoyl-2-(5Z,8Z,11Z,14Z-eicosatetraenoyl)-sn-glycero-3-phosphate + ADP + H(+) [RHEA:40335]
  1-eicosanoyl-2-(5Z,8Z,11Z,14Z)-eicosatetraenoyl-sn-glycerol + ATP = 1-eicosanoyl-2-(5Z,8Z,11Z,14Z)-eicosatetraenoyl-sn-glycero-3-phosphate + ADP + H(+) [RHEA:40331]
  1,2-di-(5Z,8Z,11Z,14Z)-eicosatetraenoyl-sn-glycerol + ATP = 1,2-di-(5Z,8Z,11Z,14Z)-eicosatetraenoyl-sn-glycero-3-phosphate + ADP + H(+) [RHEA:40351]
  1,2-di-(9Z,12Z-octadecadienoyl)-sn-glycerol + ATP = 1,2-di-(9Z,12Z-octadecadienoyl)-sn-glycero-3-phosphate + ADP + H(+) [RHEA:40355]
Member: diacylglycerol kinase (ATP) (EC 2.7.1.107). Genes: ENSMFAG00000042125.2 (A0A2K5VZF7)
  a 1,2-diacyl-sn-glycerol + ATP = a 1,2-diacyl-sn-glycero-3-phosphate + ADP + H(+) [RHEA:10272]
  1,2-di-(9Z-octadecenoyl)-sn-glycerol + ATP = 1,2-di-(9Z-octadecenoyl)-sn-glycero-3-phosphate + ADP + H(+) [RHEA:40327]
  1-octadecanoyl-2-(5Z,8Z,11Z,14Z-eicosatetraenoyl)-sn-glycerol + ATP = 1-octadecanoyl-2-(5Z,8Z,11Z,14Z-eicosatetraenoyl)-sn-glycero-3-phosphate + ADP + H(+) [RHEA:40323]
  1,2-didecanoyl-sn-glycerol + ATP = 1,2-didecanoyl-sn-glycero-3-phosphate + ADP + H(+) [RHEA:43428]
Member: diacylglycerol kinase (ATP) (EC 2.7.1.107); alkylglycerol kinase (EC 2.7.1.93). Genes: ENSMFAG00000032211.2 (A0A2K5V5K4)
  a 1,2-diacyl-sn-glycerol + ATP = a 1,2-diacyl-sn-glycero-3-phosphate + ADP + H(+) [RHEA:10272]
  1,2-di-(9Z-octadecenoyl)-sn-glycerol + ATP = 1,2-di-(9Z-octadecenoyl)-sn-glycero-3-phosphate + ADP + H(+) [RHEA:40327]
  1-octadecanoyl-2-(5Z,8Z,11Z,14Z-eicosatetraenoyl)-sn-glycerol + ATP = 1-octadecanoyl-2-(5Z,8Z,11Z,14Z-eicosatetraenoyl)-sn-glycero-3-phosphate + ADP + H(+) [RHEA:40323]
  1,2-didecanoyl-sn-glycerol + ATP = 1,2-didecanoyl-sn-glycero-3-phosphate + ADP + H(+) [RHEA:43428]
  a 1-O-alkyl-sn-glycerol + ATP = a 1-O-alkyl-sn-glycero-3-phosphate + ADP + H(+) [RHEA:16937]
  1-O-alkyl-2-acyl-sn-glycerol + ATP = 1-O-alkyl-2-acyl-sn-glycero-3-phosphate + ADP + H(+) [RHEA:44072]
  1-O-hexadecyl-2-acetyl-sn-glycerol + ATP = 1-O-hexadecyl-2-acetyl-sn-glycero-3-phosphate + ADP + H(+) [RHEA:41676]
  1-O-hexadecyl-sn-glycerol + ATP = 1-O-hexadecyl-sn-glycero-3-phosphate + ADP + H(+) [RHEA:41672]
  1-O-hexadecyl-2-(5Z,8Z,11Z,14Z-eicosatetraenoyl)-sn-glycerol + ATP = 1-O-hexadecyl-2-(5Z,8Z,11Z,14Z-eicosatetraenoyl)-sn-glycero-3-phosphate + ADP + H(+) [RHEA:40403]
  1-hexadecanoyl-2-(9Z-octadecenoyl)-sn-glycerol + ATP = 1-hexadecanoyl-2-(9Z-octadecenoyl)-sn-glycero-3-phosphate + ADP + H(+) [RHEA:43416]
  1-O-hexadecyl-2-(9Z-octadecenoyl)-sn-glycerol + ATP = 1-O-hexadecyl-2-(9Z-octadecenoyl)-sn-glycero-3-phosphate + ADP + H(+) [RHEA:40407]
  1-hexadecanoyl-2-(5Z,8Z,11Z,14Z-eicosatetraenoyl)-sn-glycerol + ATP = 1-hexadecanoyl-2-(5Z,8Z,11Z,14Z-eicosatetraenoyl)-sn-glycero-3-phosphate + ADP + H(+) [RHEA:40335]
  1-eicosanoyl-2-(5Z,8Z,11Z,14Z)-eicosatetraenoyl-sn-glycerol + ATP = 1-eicosanoyl-2-(5Z,8Z,11Z,14Z)-eicosatetraenoyl-sn-glycero-3-phosphate + ADP + H(+) [RHEA:40331]
  1,2-di-(5Z,8Z,11Z,14Z)-eicosatetraenoyl-sn-glycerol + ATP = 1,2-di-(5Z,8Z,11Z,14Z)-eicosatetraenoyl-sn-glycero-3-phosphate + ADP + H(+) [RHEA:40351]
  1-(9Z-octadecenoyl)-2-hexadecanoyl-sn-glycerol + ATP = 1-(9Z)-octadecenoyl-2-hexadecanoyl-sn-glycero-3-phosphate + ADP + H(+) [RHEA:43420]
  1-octadecanoyl-2-(4Z,7Z,10Z,13Z,16Z,19Z-docosahexaenoyl)-sn-glycerol + ATP = 1-octadecanoyl-2-(4Z,7Z,10Z,13Z,16Z,19Z-docosahexaenoyl)-sn-glycero-3-phosphate + ADP + H(+) [RHEA:40359]
  1,2-ditetradecanoyl-sn-glycerol + ATP = 1,2-ditetradecanoyl-sn-glycero-3-phosphate + ADP + H(+) [RHEA:43444]
  1-octadecanoyl-2-(9Z-octadecenoyl)-sn-glycerol + ATP = 1-octadecanoyl-2-(9Z-octadecenoyl)-sn-glycero-3-phosphate + ADP + H(+) [RHEA:43424]
Member: diacylglycerol kinase (ATP) (EC 2.7.1.107). Genes: ENSMFAG00000042148.2 (A0A2K5VZ25)
  a 1,2-diacyl-sn-glycerol + ATP = a 1,2-diacyl-sn-glycero-3-phosphate + ADP + H(+) [RHEA:10272]
  1,2-di-(9Z-octadecenoyl)-sn-glycerol + ATP = 1,2-di-(9Z-octadecenoyl)-sn-glycero-3-phosphate + ADP + H(+) [RHEA:40327]
  1-octadecanoyl-2-(5Z,8Z,11Z,14Z-eicosatetraenoyl)-sn-glycerol + ATP = 1-octadecanoyl-2-(5Z,8Z,11Z,14Z-eicosatetraenoyl)-sn-glycero-3-phosphate + ADP + H(+) [RHEA:40323]
  1,2-didecanoyl-sn-glycerol + ATP = 1,2-didecanoyl-sn-glycero-3-phosphate + ADP + H(+) [RHEA:43428]
  1-octadecanoyl-2-(9Z,12Z)-octadecadienoyl-sn-glycerol + ATP = 1-octadecanoyl-2-(9Z,12Z-octadecadienoyl)-sn-glycero-3-phosphate + ADP + H(+) [RHEA:40339]
Member: diacylglycerol kinase (ATP) (EC 2.7.1.107); alkylglycerol kinase (EC 2.7.1.93). Genes: ENSMFAG00000032211.2 (A0A2K5V5T3)
  a 1,2-diacyl-sn-glycerol + ATP = a 1,2-diacyl-sn-glycero-3-phosphate + ADP + H(+) [RHEA:10272]
  1,2-di-(9Z-octadecenoyl)-sn-glycerol + ATP = 1,2-di-(9Z-octadecenoyl)-sn-glycero-3-phosphate + ADP + H(+) [RHEA:40327]
  1-octadecanoyl-2-(5Z,8Z,11Z,14Z-eicosatetraenoyl)-sn-glycerol + ATP = 1-octadecanoyl-2-(5Z,8Z,11Z,14Z-eicosatetraenoyl)-sn-glycero-3-phosphate + ADP + H(+) [RHEA:40323]
  1,2-didecanoyl-sn-glycerol + ATP = 1,2-didecanoyl-sn-glycero-3-phosphate + ADP + H(+) [RHEA:43428]
  1-O-hexadecyl-2-acetyl-sn-glycerol + ATP = 1-O-hexadecyl-2-acetyl-sn-glycero-3-phosphate + ADP + H(+) [RHEA:41676]
  a 1-O-alkyl-sn-glycerol + ATP = a 1-O-alkyl-sn-glycero-3-phosphate + ADP + H(+) [RHEA:16937]
  1-O-hexadecyl-sn-glycerol + ATP = 1-O-hexadecyl-sn-glycero-3-phosphate + ADP + H(+) [RHEA:41672]
  1-O-alkyl-2-acyl-sn-glycerol + ATP = 1-O-alkyl-2-acyl-sn-glycero-3-phosphate + ADP + H(+) [RHEA:44072]
  1-O-hexadecyl-2-(9Z-octadecenoyl)-sn-glycerol + ATP = 1-O-hexadecyl-2-(9Z-octadecenoyl)-sn-glycero-3-phosphate + ADP + H(+) [RHEA:40407]
  1-O-hexadecyl-2-(5Z,8Z,11Z,14Z-eicosatetraenoyl)-sn-glycerol + ATP = 1-O-hexadecyl-2-(5Z,8Z,11Z,14Z-eicosatetraenoyl)-sn-glycero-3-phosphate + ADP + H(+) [RHEA:40403]
  1-hexadecanoyl-2-(9Z-octadecenoyl)-sn-glycerol + ATP = 1-hexadecanoyl-2-(9Z-octadecenoyl)-sn-glycero-3-phosphate + ADP + H(+) [RHEA:43416]
  1-eicosanoyl-2-(5Z,8Z,11Z,14Z)-eicosatetraenoyl-sn-glycerol + ATP = 1-eicosanoyl-2-(5Z,8Z,11Z,14Z)-eicosatetraenoyl-sn-glycero-3-phosphate + ADP + H(+) [RHEA:40331]
  1,2-di-(5Z,8Z,11Z,14Z)-eicosatetraenoyl-sn-glycerol + ATP = 1,2-di-(5Z,8Z,11Z,14Z)-eicosatetraenoyl-sn-glycero-3-phosphate + ADP + H(+) [RHEA:40351]
  1-hexadecanoyl-2-(5Z,8Z,11Z,14Z-eicosatetraenoyl)-sn-glycerol + ATP = 1-hexadecanoyl-2-(5Z,8Z,11Z,14Z-eicosatetraenoyl)-sn-glycero-3-phosphate + ADP + H(+) [RHEA:40335]
  1,2-ditetradecanoyl-sn-glycerol + ATP = 1,2-ditetradecanoyl-sn-glycero-3-phosphate + ADP + H(+) [RHEA:43444]
  1-(9Z-octadecenoyl)-2-hexadecanoyl-sn-glycerol + ATP = 1-(9Z)-octadecenoyl-2-hexadecanoyl-sn-glycero-3-phosphate + ADP + H(+) [RHEA:43420]
  1-octadecanoyl-2-(9Z-octadecenoyl)-sn-glycerol + ATP = 1-octadecanoyl-2-(9Z-octadecenoyl)-sn-glycero-3-phosphate + ADP + H(+) [RHEA:43424]
  1-octadecanoyl-2-(4Z,7Z,10Z,13Z,16Z,19Z-docosahexaenoyl)-sn-glycerol + ATP = 1-octadecanoyl-2-(4Z,7Z,10Z,13Z,16Z,19Z-docosahexaenoyl)-sn-glycero-3-phosphate + ADP + H(+) [RHEA:40359]
Member: diacylglycerol kinase (ATP) (EC 2.7.1.107); alkylglycerol kinase (EC 2.7.1.93). Genes: ENSMFAG00000042903.2 (G7PIF8)
  a 1,2-diacyl-sn-glycerol + ATP = a 1,2-diacyl-sn-glycero-3-phosphate + ADP + H(+) [RHEA:10272]
  1,2-di-(9Z-octadecenoyl)-sn-glycerol + ATP = 1,2-di-(9Z-octadecenoyl)-sn-glycero-3-phosphate + ADP + H(+) [RHEA:40327]
  1-octadecanoyl-2-(5Z,8Z,11Z,14Z-eicosatetraenoyl)-sn-glycerol + ATP = 1-octadecanoyl-2-(5Z,8Z,11Z,14Z-eicosatetraenoyl)-sn-glycero-3-phosphate + ADP + H(+) [RHEA:40323]
  1,2-didecanoyl-sn-glycerol + ATP = 1,2-didecanoyl-sn-glycero-3-phosphate + ADP + H(+) [RHEA:43428]
  1-O-hexadecyl-2-acetyl-sn-glycerol + ATP = 1-O-hexadecyl-2-acetyl-sn-glycero-3-phosphate + ADP + H(+) [RHEA:41676]
  a 1-O-alkyl-sn-glycerol + ATP = a 1-O-alkyl-sn-glycero-3-phosphate + ADP + H(+) [RHEA:16937]
  1-O-hexadecyl-sn-glycerol + ATP = 1-O-hexadecyl-sn-glycero-3-phosphate + ADP + H(+) [RHEA:41672]
  1-O-alkyl-2-acyl-sn-glycerol + ATP = 1-O-alkyl-2-acyl-sn-glycero-3-phosphate + ADP + H(+) [RHEA:44072]
  1-O-hexadecyl-2-(9Z-octadecenoyl)-sn-glycerol + ATP = 1-O-hexadecyl-2-(9Z-octadecenoyl)-sn-glycero-3-phosphate + ADP + H(+) [RHEA:40407]
  1-O-hexadecyl-2-(5Z,8Z,11Z,14Z-eicosatetraenoyl)-sn-glycerol + ATP = 1-O-hexadecyl-2-(5Z,8Z,11Z,14Z-eicosatetraenoyl)-sn-glycero-3-phosphate + ADP + H(+) [RHEA:40403]
  1-hexadecanoyl-2-(9Z-octadecenoyl)-sn-glycerol + ATP = 1-hexadecanoyl-2-(9Z-octadecenoyl)-sn-glycero-3-phosphate + ADP + H(+) [RHEA:43416]
  2-(9Z-octadecenoyl)-glycerol + ATP = 2-(9Z-octadecenoyl)-sn-glycero-3-phosphate + ADP + H(+) [RHEA:63328]
  1,2-dihexadecanoyl-sn-glycerol + ATP = 1,2-dihexadecanoyl-sn-glycero-3-phosphate + ADP + H(+) [RHEA:63324]
Member: diacylglycerol kinase (ATP) (EC 2.7.1.107); alkylglycerol kinase (EC 2.7.1.93). Genes: ENSMFAG00000042903.2 (A0A2K5WQK9)
  a 1,2-diacyl-sn-glycerol + ATP = a 1,2-diacyl-sn-glycero-3-phosphate + ADP + H(+) [RHEA:10272]
  1,2-di-(9Z-octadecenoyl)-sn-glycerol + ATP = 1,2-di-(9Z-octadecenoyl)-sn-glycero-3-phosphate + ADP + H(+) [RHEA:40327]
  1-octadecanoyl-2-(5Z,8Z,11Z,14Z-eicosatetraenoyl)-sn-glycerol + ATP = 1-octadecanoyl-2-(5Z,8Z,11Z,14Z-eicosatetraenoyl)-sn-glycero-3-phosphate + ADP + H(+) [RHEA:40323]
  1,2-didecanoyl-sn-glycerol + ATP = 1,2-didecanoyl-sn-glycero-3-phosphate + ADP + H(+) [RHEA:43428]
  1-O-hexadecyl-2-acetyl-sn-glycerol + ATP = 1-O-hexadecyl-2-acetyl-sn-glycero-3-phosphate + ADP + H(+) [RHEA:41676]
  1-O-hexadecyl-sn-glycerol + ATP = 1-O-hexadecyl-sn-glycero-3-phosphate + ADP + H(+) [RHEA:41672]
  a 1-O-alkyl-sn-glycerol + ATP = a 1-O-alkyl-sn-glycero-3-phosphate + ADP + H(+) [RHEA:16937]
  1-O-alkyl-2-acyl-sn-glycerol + ATP = 1-O-alkyl-2-acyl-sn-glycero-3-phosphate + ADP + H(+) [RHEA:44072]
  1-O-hexadecyl-2-(9Z-octadecenoyl)-sn-glycerol + ATP = 1-O-hexadecyl-2-(9Z-octadecenoyl)-sn-glycero-3-phosphate + ADP + H(+) [RHEA:40407]
  1-O-hexadecyl-2-(5Z,8Z,11Z,14Z-eicosatetraenoyl)-sn-glycerol + ATP = 1-O-hexadecyl-2-(5Z,8Z,11Z,14Z-eicosatetraenoyl)-sn-glycero-3-phosphate + ADP + H(+) [RHEA:40403]
  1-hexadecanoyl-2-(9Z-octadecenoyl)-sn-glycerol + ATP = 1-hexadecanoyl-2-(9Z-octadecenoyl)-sn-glycero-3-phosphate + ADP + H(+) [RHEA:43416]
  2-(9Z-octadecenoyl)-glycerol + ATP = 2-(9Z-octadecenoyl)-sn-glycero-3-phosphate + ADP + H(+) [RHEA:63328]
  1,2-dihexadecanoyl-sn-glycerol + ATP = 1,2-dihexadecanoyl-sn-glycero-3-phosphate + ADP + H(+) [RHEA:63324]
Member: diacylglycerol kinase (ATP) (EC 2.7.1.107); alkylglycerol kinase (EC 2.7.1.93). Genes: ENSMFAG00000032211.2 (A0A2K5V5H0)
  a 1,2-diacyl-sn-glycerol + ATP = a 1,2-diacyl-sn-glycero-3-phosphate + ADP + H(+) [RHEA:10272]
  1,2-di-(9Z-octadecenoyl)-sn-glycerol + ATP = 1,2-di-(9Z-octadecenoyl)-sn-glycero-3-phosphate + ADP + H(+) [RHEA:40327]
  1-octadecanoyl-2-(5Z,8Z,11Z,14Z-eicosatetraenoyl)-sn-glycerol + ATP = 1-octadecanoyl-2-(5Z,8Z,11Z,14Z-eicosatetraenoyl)-sn-glycero-3-phosphate + ADP + H(+) [RHEA:40323]
  1,2-didecanoyl-sn-glycerol + ATP = 1,2-didecanoyl-sn-glycero-3-phosphate + ADP + H(+) [RHEA:43428]
  1-O-hexadecyl-2-acetyl-sn-glycerol + ATP = 1-O-hexadecyl-2-acetyl-sn-glycero-3-phosphate + ADP + H(+) [RHEA:41676]
  1-O-hexadecyl-sn-glycerol + ATP = 1-O-hexadecyl-sn-glycero-3-phosphate + ADP + H(+) [RHEA:41672]
  1-O-alkyl-2-acyl-sn-glycerol + ATP = 1-O-alkyl-2-acyl-sn-glycero-3-phosphate + ADP + H(+) [RHEA:44072]
  a 1-O-alkyl-sn-glycerol + ATP = a 1-O-alkyl-sn-glycero-3-phosphate + ADP + H(+) [RHEA:16937]
  1-O-hexadecyl-2-(9Z-octadecenoyl)-sn-glycerol + ATP = 1-O-hexadecyl-2-(9Z-octadecenoyl)-sn-glycero-3-phosphate + ADP + H(+) [RHEA:40407]
  1-O-hexadecyl-2-(5Z,8Z,11Z,14Z-eicosatetraenoyl)-sn-glycerol + ATP = 1-O-hexadecyl-2-(5Z,8Z,11Z,14Z-eicosatetraenoyl)-sn-glycero-3-phosphate + ADP + H(+) [RHEA:40403]
  1-hexadecanoyl-2-(9Z-octadecenoyl)-sn-glycerol + ATP = 1-hexadecanoyl-2-(9Z-octadecenoyl)-sn-glycero-3-phosphate + ADP + H(+) [RHEA:43416]
  1-eicosanoyl-2-(5Z,8Z,11Z,14Z)-eicosatetraenoyl-sn-glycerol + ATP = 1-eicosanoyl-2-(5Z,8Z,11Z,14Z)-eicosatetraenoyl-sn-glycero-3-phosphate + ADP + H(+) [RHEA:40331]
  1,2-di-(5Z,8Z,11Z,14Z)-eicosatetraenoyl-sn-glycerol + ATP = 1,2-di-(5Z,8Z,11Z,14Z)-eicosatetraenoyl-sn-glycero-3-phosphate + ADP + H(+) [RHEA:40351]
  1-hexadecanoyl-2-(5Z,8Z,11Z,14Z-eicosatetraenoyl)-sn-glycerol + ATP = 1-hexadecanoyl-2-(5Z,8Z,11Z,14Z-eicosatetraenoyl)-sn-glycero-3-phosphate + ADP + H(+) [RHEA:40335]
  1-(9Z-octadecenoyl)-2-hexadecanoyl-sn-glycerol + ATP = 1-(9Z)-octadecenoyl-2-hexadecanoyl-sn-glycero-3-phosphate + ADP + H(+) [RHEA:43420]
  1-octadecanoyl-2-(4Z,7Z,10Z,13Z,16Z,19Z-docosahexaenoyl)-sn-glycerol + ATP = 1-octadecanoyl-2-(4Z,7Z,10Z,13Z,16Z,19Z-docosahexaenoyl)-sn-glycero-3-phosphate + ADP + H(+) [RHEA:40359]
  1-octadecanoyl-2-(9Z-octadecenoyl)-sn-glycerol + ATP = 1-octadecanoyl-2-(9Z-octadecenoyl)-sn-glycero-3-phosphate + ADP + H(+) [RHEA:43424]
  1,2-ditetradecanoyl-sn-glycerol + ATP = 1,2-ditetradecanoyl-sn-glycero-3-phosphate + ADP + H(+) [RHEA:43444]
Member: diacylglycerol kinase (ATP) (EC 2.7.1.107); alkylglycerol kinase (EC 2.7.1.93). Genes: ENSMFAG00000001042.2 (A0A2K5U995)
  a 1,2-diacyl-sn-glycerol + ATP = a 1,2-diacyl-sn-glycero-3-phosphate + ADP + H(+) [RHEA:10272]
  1,2-di-(9Z-octadecenoyl)-sn-glycerol + ATP = 1,2-di-(9Z-octadecenoyl)-sn-glycero-3-phosphate + ADP + H(+) [RHEA:40327]
  1-octadecanoyl-2-(5Z,8Z,11Z,14Z-eicosatetraenoyl)-sn-glycerol + ATP = 1-octadecanoyl-2-(5Z,8Z,11Z,14Z-eicosatetraenoyl)-sn-glycero-3-phosphate + ADP + H(+) [RHEA:40323]
  1-O-alkyl-2-acyl-sn-glycerol + ATP = 1-O-alkyl-2-acyl-sn-glycero-3-phosphate + ADP + H(+) [RHEA:44072]
  1-O-hexadecyl-2-acetyl-sn-glycerol + ATP = 1-O-hexadecyl-2-acetyl-sn-glycero-3-phosphate + ADP + H(+) [RHEA:41676]
  a 1-O-alkyl-sn-glycerol + ATP = a 1-O-alkyl-sn-glycero-3-phosphate + ADP + H(+) [RHEA:16937]
  1-O-hexadecyl-sn-glycerol + ATP = 1-O-hexadecyl-sn-glycero-3-phosphate + ADP + H(+) [RHEA:41672]
Member: diacylglycerol kinase (ATP) (EC 2.7.1.107); ceramide kinase (EC 2.7.1.138); acylglycerol kinase (EC 2.7.1.94). Genes: ENSMFAG00000039906.2 (A0A7N9CDT1)
  a 1,2-diacyl-sn-glycerol + ATP = a 1,2-diacyl-sn-glycero-3-phosphate + ADP + H(+) [RHEA:10272]
  1,2-di-(9Z-octadecenoyl)-sn-glycerol + ATP = 1,2-di-(9Z-octadecenoyl)-sn-glycero-3-phosphate + ADP + H(+) [RHEA:40327]
  1-hexadecanoyl-sn-glycerol + ATP = 1-hexadecanoyl-sn-glycero-3-phosphate + ADP + H(+) [RHEA:43308]
  N-(hexanoyl)sphing-4-enine + ATP = N-hexanoylsphing-4-enine 1-phosphate + ADP + H(+) [RHEA:43312]
  2-(5Z,8Z,11Z,14Z-eicosatetraenoyl)-glycerol + ATP = 2-(5Z,8Z,11Z,14Z-eicosatetraenoyl)-sn-glycero-3-phosphate + ADP + H(+) [RHEA:43316]
  1-(9Z-octadecenoyl)-sn-glycerol + ATP = 1-(9Z-octadecenoyl)-sn-glycero-3-phosphate + ADP + H(+) [RHEA:41079]
  an N-acylsphing-4-enine + ATP = an N-acylsphing-4-enine 1-phosphate + ADP + H(+) [RHEA:17929]
  a monoacylglycerol + ATP = a monoacyl-sn-glycero-3-phosphate + ADP + H(+) [RHEA:19293]
  a 1-acyl-sn-glycerol + ATP = a 1-acyl-sn-glycero-3-phosphate + ADP + H(+) [RHEA:33747]
  1-(5Z,8Z,11Z,14Z-eicosatetraenoyl)-sn-glycerol + ATP = 1-(5Z,8Z,11Z,14Z-eicosatetraenoyl)-sn-glycero-3-phosphate + ADP + H(+) [RHEA:43328]
  a 2-acylglycerol + ATP = a 2-acyl-sn-glycerol 3-phosphate + ADP + H(+) [RHEA:39847]
Member: retinol O-fatty-acyltransferase (EC 2.3.1.76); diacylglycerol O-acyltransferase (EC 2.3.1.20). Genes: ENSMFAG00000003899.2 (A0A2K5WCM0)
  1,2-di-(9Z-octadecenoyl)-glycerol + (9Z)-octadecenoate + H(+) = 1,2,3-tri-(9Z-octadecenoyl)-glycerol + H2O [RHEA:38379]
  1-octadecanoyl-2-(5Z,8Z,11Z,14Z-eicosatetraenoyl)-sn-glycerol + (9Z)-octadecenoyl-CoA = 1-octadecanoyl-2-(5Z,8Z,11Z,14Z)-eicosatetraenoyl-3-(9Z)-octadecenoyl-sn-glycerol + CoA [RHEA:38307]
  1-O-(9Z-octadecenyl)-glycerol + (9Z)-octadecenoyl-CoA = 1-O-(9Z-octadecyl)-3-(9Z-octadecenoyl)-glycerol + CoA [RHEA:55340]
  all-trans-retinol + an acyl-CoA = an all-trans-retinyl ester + CoA [RHEA:11488]
  hexadecane-1,2-diol + 2 hexadecanoyl-CoA = 1,2-O,O-dihexadecanoyl-1,2-hexadecanediol + 2 CoA [RHEA:38211]
  1,3-di-(9Z-octadecenoyl)-glycerol + (9Z)-octadecenoyl-CoA = 1,2,3-tri-(9Z-octadecenoyl)-glycerol + CoA [RHEA:38435]
  2-(9Z-octadecenoyl)-glycerol + hexadecanoyl-CoA = 1-hexadecanoyl-2-(9Z-octadecenoyl)-sn-glycerol + CoA [RHEA:38071]
  hexadecane-1,2-diol + hexadecanoyl-CoA = 2-hydroxyhexadecyl hexadecanoate + CoA [RHEA:38171]
  1-O-(9Z-octadecyl)-3-(9Z-octadecenoyl)-glycerol + (9Z)-octadecenoyl-CoA = 1-O-(9Z-octadecenyl)-2,3-di-(9Z-octadecenoyl)glycerol + CoA [RHEA:55344]
  1,2-di-(9Z-octadecenoyl)-sn-glycerol + hexadecanoyl-CoA = 1,2-di-(9Z)-octadecenoyl-3-hexadecanoyl-sn-glycerol + CoA [RHEA:38163]
  2,3-di-(9Z)-octadecenoyl-sn-glycerol + (9Z)-octadecenoyl-CoA = 1,2,3-tri-(9Z-octadecenoyl)-glycerol + CoA [RHEA:38439]
  all-trans-retinol + hexadecanoyl-CoA = all-trans-retinyl hexadecanoate + CoA [RHEA:38175]
  an acyl-CoA + a 1,2-diacyl-sn-glycerol = a triacyl-sn-glycerol + CoA [RHEA:10868]
  13-cis-retinol + hexadecanoyl-CoA = 13-cis-retinyl hexadecanoate + CoA [RHEA:55296]
  1,2-di-(9Z-octadecenoyl)-sn-glycerol + (9Z)-octadecenoyl-CoA = 1,2,3-tri-(9Z-octadecenoyl)-glycerol + CoA [RHEA:38219]
  2-(9Z-octadecenoyl)-glycerol + (9Z)-octadecenoyl-CoA = 1,2-di-(9Z-octadecenoyl)-sn-glycerol + CoA [RHEA:37911]
  1-(9Z-octadecenoyl)-glycerol + (9Z)-octadecenoyl-CoA = 1,2-di-(9Z-octadecenoyl)-glycerol + CoA [RHEA:37915]
  hexadecan-1-ol + hexadecanoyl-CoA = hexadecyl hexadecanoate + CoA [RHEA:38167]
Member: diacylglycerol kinase (ATP) (EC 2.7.1.107). Genes: ENSMFAG00000002861.2 (A0A2K5W6C8), ENSMFAG00000038026.2 (A0A2K5WKA3)
  1,2-di-(9Z-octadecenoyl)-sn-glycerol + ATP = 1,2-di-(9Z-octadecenoyl)-sn-glycero-3-phosphate + ADP + H(+) [RHEA:40327]
  a 1,2-diacyl-sn-glycerol + ATP = a 1,2-diacyl-sn-glycero-3-phosphate + ADP + H(+) [RHEA:10272]
Member: diacylglycerol kinase (ATP) (EC 2.7.1.107); acylglycerol kinase (EC 2.7.1.94); ceramide kinase (EC 2.7.1.138). Genes: ENSMFAG00000039906.2 (A0A2K5WZ63)
  1,2-di-(9Z-octadecenoyl)-sn-glycerol + ATP = 1,2-di-(9Z-octadecenoyl)-sn-glycero-3-phosphate + ADP + H(+) [RHEA:40327]
  a 1,2-diacyl-sn-glycerol + ATP = a 1,2-diacyl-sn-glycero-3-phosphate + ADP + H(+) [RHEA:10272]
  a monoacylglycerol + ATP = a monoacyl-sn-glycero-3-phosphate + ADP + H(+) [RHEA:19293]
  a 1-acyl-sn-glycerol + ATP = a 1-acyl-sn-glycero-3-phosphate + ADP + H(+) [RHEA:33747]
  1-(5Z,8Z,11Z,14Z-eicosatetraenoyl)-sn-glycerol + ATP = 1-(5Z,8Z,11Z,14Z-eicosatetraenoyl)-sn-glycero-3-phosphate + ADP + H(+) [RHEA:43328]
  an N-acylsphing-4-enine + ATP = an N-acylsphing-4-enine 1-phosphate + ADP + H(+) [RHEA:17929]
  1-(9Z-octadecenoyl)-sn-glycerol + ATP = 1-(9Z-octadecenoyl)-sn-glycero-3-phosphate + ADP + H(+) [RHEA:41079]
  1-hexadecanoyl-sn-glycerol + ATP = 1-hexadecanoyl-sn-glycero-3-phosphate + ADP + H(+) [RHEA:43308]
  N-(hexanoyl)sphing-4-enine + ATP = N-hexanoylsphing-4-enine 1-phosphate + ADP + H(+) [RHEA:43312]
  2-(5Z,8Z,11Z,14Z-eicosatetraenoyl)-glycerol + ATP = 2-(5Z,8Z,11Z,14Z-eicosatetraenoyl)-sn-glycero-3-phosphate + ADP + H(+) [RHEA:43316]
  a 2-acylglycerol + ATP = a 2-acyl-sn-glycerol 3-phosphate + ADP + H(+) [RHEA:39847]
Member: diacylglycerol kinase (ATP) (EC 2.7.1.107); acylglycerol kinase (EC 2.7.1.94); ceramide kinase (EC 2.7.1.138). Genes: ENSMFAG00000039906.2 (A0A2K5WYL6)
  1,2-di-(9Z-octadecenoyl)-sn-glycerol + ATP = 1,2-di-(9Z-octadecenoyl)-sn-glycero-3-phosphate + ADP + H(+) [RHEA:40327]
  a 1,2-diacyl-sn-glycerol + ATP = a 1,2-diacyl-sn-glycero-3-phosphate + ADP + H(+) [RHEA:10272]
  a monoacylglycerol + ATP = a monoacyl-sn-glycero-3-phosphate + ADP + H(+) [RHEA:19293]
  1-hexadecanoyl-sn-glycerol + ATP = 1-hexadecanoyl-sn-glycero-3-phosphate + ADP + H(+) [RHEA:43308]
  N-(hexanoyl)sphing-4-enine + ATP = N-hexanoylsphing-4-enine 1-phosphate + ADP + H(+) [RHEA:43312]
  2-(5Z,8Z,11Z,14Z-eicosatetraenoyl)-glycerol + ATP = 2-(5Z,8Z,11Z,14Z-eicosatetraenoyl)-sn-glycero-3-phosphate + ADP + H(+) [RHEA:43316]
  a 2-acylglycerol + ATP = a 2-acyl-sn-glycerol 3-phosphate + ADP + H(+) [RHEA:39847]
  a 1-acyl-sn-glycerol + ATP = a 1-acyl-sn-glycero-3-phosphate + ADP + H(+) [RHEA:33747]
  1-(5Z,8Z,11Z,14Z-eicosatetraenoyl)-sn-glycerol + ATP = 1-(5Z,8Z,11Z,14Z-eicosatetraenoyl)-sn-glycero-3-phosphate + ADP + H(+) [RHEA:43328]
  1-(9Z-octadecenoyl)-sn-glycerol + ATP = 1-(9Z-octadecenoyl)-sn-glycero-3-phosphate + ADP + H(+) [RHEA:41079]
  an N-acylsphing-4-enine + ATP = an N-acylsphing-4-enine 1-phosphate + ADP + H(+) [RHEA:17929]
Member: diacylglycerol kinase (ATP) (EC 2.7.1.107); acylglycerol kinase (EC 2.7.1.94); ceramide kinase (EC 2.7.1.138). Genes: ENSMFAG00000039906.2 (A0A7N9CD77)
  1,2-di-(9Z-octadecenoyl)-sn-glycerol + ATP = 1,2-di-(9Z-octadecenoyl)-sn-glycero-3-phosphate + ADP + H(+) [RHEA:40327]
  a 1,2-diacyl-sn-glycerol + ATP = a 1,2-diacyl-sn-glycero-3-phosphate + ADP + H(+) [RHEA:10272]
  a 1-acyl-sn-glycerol + ATP = a 1-acyl-sn-glycero-3-phosphate + ADP + H(+) [RHEA:33747]
  1-(5Z,8Z,11Z,14Z-eicosatetraenoyl)-sn-glycerol + ATP = 1-(5Z,8Z,11Z,14Z-eicosatetraenoyl)-sn-glycero-3-phosphate + ADP + H(+) [RHEA:43328]
  a 2-acylglycerol + ATP = a 2-acyl-sn-glycerol 3-phosphate + ADP + H(+) [RHEA:39847]
  a monoacylglycerol + ATP = a monoacyl-sn-glycero-3-phosphate + ADP + H(+) [RHEA:19293]
  1-hexadecanoyl-sn-glycerol + ATP = 1-hexadecanoyl-sn-glycero-3-phosphate + ADP + H(+) [RHEA:43308]
  N-(hexanoyl)sphing-4-enine + ATP = N-hexanoylsphing-4-enine 1-phosphate + ADP + H(+) [RHEA:43312]
  2-(5Z,8Z,11Z,14Z-eicosatetraenoyl)-glycerol + ATP = 2-(5Z,8Z,11Z,14Z-eicosatetraenoyl)-sn-glycero-3-phosphate + ADP + H(+) [RHEA:43316]
  an N-acylsphing-4-enine + ATP = an N-acylsphing-4-enine 1-phosphate + ADP + H(+) [RHEA:17929]
  1-(9Z-octadecenoyl)-sn-glycerol + ATP = 1-(9Z-octadecenoyl)-sn-glycero-3-phosphate + ADP + H(+) [RHEA:41079]
Member: diacylglycerol kinase (ATP) (EC 2.7.1.107); ceramide kinase (EC 2.7.1.138); acylglycerol kinase (EC 2.7.1.94). Genes: ENSMFAG00000039906.2 (A0A7N9CYS0)
  1,2-di-(9Z-octadecenoyl)-sn-glycerol + ATP = 1,2-di-(9Z-octadecenoyl)-sn-glycero-3-phosphate + ADP + H(+) [RHEA:40327]
  a 1,2-diacyl-sn-glycerol + ATP = a 1,2-diacyl-sn-glycero-3-phosphate + ADP + H(+) [RHEA:10272]
  a 2-acylglycerol + ATP = a 2-acyl-sn-glycerol 3-phosphate + ADP + H(+) [RHEA:39847]
  an N-acylsphing-4-enine + ATP = an N-acylsphing-4-enine 1-phosphate + ADP + H(+) [RHEA:17929]
  a 1-acyl-sn-glycerol + ATP = a 1-acyl-sn-glycero-3-phosphate + ADP + H(+) [RHEA:33747]
  1-(5Z,8Z,11Z,14Z-eicosatetraenoyl)-sn-glycerol + ATP = 1-(5Z,8Z,11Z,14Z-eicosatetraenoyl)-sn-glycero-3-phosphate + ADP + H(+) [RHEA:43328]
  a monoacylglycerol + ATP = a monoacyl-sn-glycero-3-phosphate + ADP + H(+) [RHEA:19293]
  1-(9Z-octadecenoyl)-sn-glycerol + ATP = 1-(9Z-octadecenoyl)-sn-glycero-3-phosphate + ADP + H(+) [RHEA:41079]
  1-hexadecanoyl-sn-glycerol + ATP = 1-hexadecanoyl-sn-glycero-3-phosphate + ADP + H(+) [RHEA:43308]
  N-(hexanoyl)sphing-4-enine + ATP = N-hexanoylsphing-4-enine 1-phosphate + ADP + H(+) [RHEA:43312]
  2-(5Z,8Z,11Z,14Z-eicosatetraenoyl)-glycerol + ATP = 2-(5Z,8Z,11Z,14Z-eicosatetraenoyl)-sn-glycero-3-phosphate + ADP + H(+) [RHEA:43316]
Member: diacylglycerol kinase (ATP) (EC 2.7.1.107). Genes: ENSMFAG00000042785.2 (A0A7N9CF38)
  1,2-di-(9Z-octadecenoyl)-sn-glycerol + ATP = 1,2-di-(9Z-octadecenoyl)-sn-glycero-3-phosphate + ADP + H(+) [RHEA:40327]
  a 1,2-diacyl-sn-glycerol + ATP = a 1,2-diacyl-sn-glycero-3-phosphate + ADP + H(+) [RHEA:10272]
  1-octadecanoyl-2-(5Z,8Z,11Z,14Z-eicosatetraenoyl)-sn-glycerol + ATP = 1-octadecanoyl-2-(5Z,8Z,11Z,14Z-eicosatetraenoyl)-sn-glycero-3-phosphate + ADP + H(+) [RHEA:40323]
  1-octadecanoyl-2-(9Z,12Z)-octadecadienoyl-sn-glycerol + ATP = 1-octadecanoyl-2-(9Z,12Z-octadecadienoyl)-sn-glycero-3-phosphate + ADP + H(+) [RHEA:40339]
  1,2-di-(5Z,8Z,11Z,14Z)-eicosatetraenoyl-sn-glycerol + ATP = 1,2-di-(5Z,8Z,11Z,14Z)-eicosatetraenoyl-sn-glycero-3-phosphate + ADP + H(+) [RHEA:40351]
  1-hexadecanoyl-2-(5Z,8Z,11Z,14Z-eicosatetraenoyl)-sn-glycerol + ATP = 1-hexadecanoyl-2-(5Z,8Z,11Z,14Z-eicosatetraenoyl)-sn-glycero-3-phosphate + ADP + H(+) [RHEA:40335]
  1-eicosanoyl-2-(5Z,8Z,11Z,14Z)-eicosatetraenoyl-sn-glycerol + ATP = 1-eicosanoyl-2-(5Z,8Z,11Z,14Z)-eicosatetraenoyl-sn-glycero-3-phosphate + ADP + H(+) [RHEA:40331]
  1,2-di-(9Z,12Z-octadecadienoyl)-sn-glycerol + ATP = 1,2-di-(9Z,12Z-octadecadienoyl)-sn-glycero-3-phosphate + ADP + H(+) [RHEA:40355]
Member: diacylglycerol kinase (ATP) (EC 2.7.1.107). Genes: ENSMFAG00000042125.2 (A0A2K5VZE7)
  1,2-di-(9Z-octadecenoyl)-sn-glycerol + ATP = 1,2-di-(9Z-octadecenoyl)-sn-glycero-3-phosphate + ADP + H(+) [RHEA:40327]
  a 1,2-diacyl-sn-glycerol + ATP = a 1,2-diacyl-sn-glycero-3-phosphate + ADP + H(+) [RHEA:10272]
  1-octadecanoyl-2-(5Z,8Z,11Z,14Z-eicosatetraenoyl)-sn-glycerol + ATP = 1-octadecanoyl-2-(5Z,8Z,11Z,14Z-eicosatetraenoyl)-sn-glycero-3-phosphate + ADP + H(+) [RHEA:40323]
  1,2-didecanoyl-sn-glycerol + ATP = 1,2-didecanoyl-sn-glycero-3-phosphate + ADP + H(+) [RHEA:43428]
Member: diacylglycerol kinase (ATP) (EC 2.7.1.107); alkylglycerol kinase (EC 2.7.1.93). Genes: ENSMFAG00000032211.2 (A0A2K5V5U3)
  1,2-di-(9Z-octadecenoyl)-sn-glycerol + ATP = 1,2-di-(9Z-octadecenoyl)-sn-glycero-3-phosphate + ADP + H(+) [RHEA:40327]
  a 1,2-diacyl-sn-glycerol + ATP = a 1,2-diacyl-sn-glycero-3-phosphate + ADP + H(+) [RHEA:10272]
  1-octadecanoyl-2-(5Z,8Z,11Z,14Z-eicosatetraenoyl)-sn-glycerol + ATP = 1-octadecanoyl-2-(5Z,8Z,11Z,14Z-eicosatetraenoyl)-sn-glycero-3-phosphate + ADP + H(+) [RHEA:40323]
  1,2-didecanoyl-sn-glycerol + ATP = 1,2-didecanoyl-sn-glycero-3-phosphate + ADP + H(+) [RHEA:43428]
  1-O-hexadecyl-sn-glycerol + ATP = 1-O-hexadecyl-sn-glycero-3-phosphate + ADP + H(+) [RHEA:41672]
  1-O-alkyl-2-acyl-sn-glycerol + ATP = 1-O-alkyl-2-acyl-sn-glycero-3-phosphate + ADP + H(+) [RHEA:44072]
  1-O-hexadecyl-2-acetyl-sn-glycerol + ATP = 1-O-hexadecyl-2-acetyl-sn-glycero-3-phosphate + ADP + H(+) [RHEA:41676]
  a 1-O-alkyl-sn-glycerol + ATP = a 1-O-alkyl-sn-glycero-3-phosphate + ADP + H(+) [RHEA:16937]
  1-O-hexadecyl-2-(9Z-octadecenoyl)-sn-glycerol + ATP = 1-O-hexadecyl-2-(9Z-octadecenoyl)-sn-glycero-3-phosphate + ADP + H(+) [RHEA:40407]
  1-O-hexadecyl-2-(5Z,8Z,11Z,14Z-eicosatetraenoyl)-sn-glycerol + ATP = 1-O-hexadecyl-2-(5Z,8Z,11Z,14Z-eicosatetraenoyl)-sn-glycero-3-phosphate + ADP + H(+) [RHEA:40403]
  1-hexadecanoyl-2-(9Z-octadecenoyl)-sn-glycerol + ATP = 1-hexadecanoyl-2-(9Z-octadecenoyl)-sn-glycero-3-phosphate + ADP + H(+) [RHEA:43416]
  1-eicosanoyl-2-(5Z,8Z,11Z,14Z)-eicosatetraenoyl-sn-glycerol + ATP = 1-eicosanoyl-2-(5Z,8Z,11Z,14Z)-eicosatetraenoyl-sn-glycero-3-phosphate + ADP + H(+) [RHEA:40331]
  1,2-di-(5Z,8Z,11Z,14Z)-eicosatetraenoyl-sn-glycerol + ATP = 1,2-di-(5Z,8Z,11Z,14Z)-eicosatetraenoyl-sn-glycero-3-phosphate + ADP + H(+) [RHEA:40351]
  1-hexadecanoyl-2-(5Z,8Z,11Z,14Z-eicosatetraenoyl)-sn-glycerol + ATP = 1-hexadecanoyl-2-(5Z,8Z,11Z,14Z-eicosatetraenoyl)-sn-glycero-3-phosphate + ADP + H(+) [RHEA:40335]
  1-(9Z-octadecenoyl)-2-hexadecanoyl-sn-glycerol + ATP = 1-(9Z)-octadecenoyl-2-hexadecanoyl-sn-glycero-3-phosphate + ADP + H(+) [RHEA:43420]
  1-octadecanoyl-2-(4Z,7Z,10Z,13Z,16Z,19Z-docosahexaenoyl)-sn-glycerol + ATP = 1-octadecanoyl-2-(4Z,7Z,10Z,13Z,16Z,19Z-docosahexaenoyl)-sn-glycero-3-phosphate + ADP + H(+) [RHEA:40359]
  1-octadecanoyl-2-(9Z-octadecenoyl)-sn-glycerol + ATP = 1-octadecanoyl-2-(9Z-octadecenoyl)-sn-glycero-3-phosphate + ADP + H(+) [RHEA:43424]
  1,2-ditetradecanoyl-sn-glycerol + ATP = 1,2-ditetradecanoyl-sn-glycero-3-phosphate + ADP + H(+) [RHEA:43444]
Member: diacylglycerol kinase (ATP) (EC 2.7.1.107); alkylglycerol kinase (EC 2.7.1.93). Genes: ENSMFAG00000032211.2 (A0A2K5V5P1)
  1,2-di-(9Z-octadecenoyl)-sn-glycerol + ATP = 1,2-di-(9Z-octadecenoyl)-sn-glycero-3-phosphate + ADP + H(+) [RHEA:40327]
  a 1,2-diacyl-sn-glycerol + ATP = a 1,2-diacyl-sn-glycero-3-phosphate + ADP + H(+) [RHEA:10272]
  1-octadecanoyl-2-(5Z,8Z,11Z,14Z-eicosatetraenoyl)-sn-glycerol + ATP = 1-octadecanoyl-2-(5Z,8Z,11Z,14Z-eicosatetraenoyl)-sn-glycero-3-phosphate + ADP + H(+) [RHEA:40323]
  1,2-didecanoyl-sn-glycerol + ATP = 1,2-didecanoyl-sn-glycero-3-phosphate + ADP + H(+) [RHEA:43428]
  1-O-hexadecyl-2-acetyl-sn-glycerol + ATP = 1-O-hexadecyl-2-acetyl-sn-glycero-3-phosphate + ADP + H(+) [RHEA:41676]
  1-O-alkyl-2-acyl-sn-glycerol + ATP = 1-O-alkyl-2-acyl-sn-glycero-3-phosphate + ADP + H(+) [RHEA:44072]
  1-O-hexadecyl-sn-glycerol + ATP = 1-O-hexadecyl-sn-glycero-3-phosphate + ADP + H(+) [RHEA:41672]
  a 1-O-alkyl-sn-glycerol + ATP = a 1-O-alkyl-sn-glycero-3-phosphate + ADP + H(+) [RHEA:16937]
  1-O-hexadecyl-2-(9Z-octadecenoyl)-sn-glycerol + ATP = 1-O-hexadecyl-2-(9Z-octadecenoyl)-sn-glycero-3-phosphate + ADP + H(+) [RHEA:40407]
  1-O-hexadecyl-2-(5Z,8Z,11Z,14Z-eicosatetraenoyl)-sn-glycerol + ATP = 1-O-hexadecyl-2-(5Z,8Z,11Z,14Z-eicosatetraenoyl)-sn-glycero-3-phosphate + ADP + H(+) [RHEA:40403]
  1-hexadecanoyl-2-(9Z-octadecenoyl)-sn-glycerol + ATP = 1-hexadecanoyl-2-(9Z-octadecenoyl)-sn-glycero-3-phosphate + ADP + H(+) [RHEA:43416]
  1,2-di-(5Z,8Z,11Z,14Z)-eicosatetraenoyl-sn-glycerol + ATP = 1,2-di-(5Z,8Z,11Z,14Z)-eicosatetraenoyl-sn-glycero-3-phosphate + ADP + H(+) [RHEA:40351]
  1-eicosanoyl-2-(5Z,8Z,11Z,14Z)-eicosatetraenoyl-sn-glycerol + ATP = 1-eicosanoyl-2-(5Z,8Z,11Z,14Z)-eicosatetraenoyl-sn-glycero-3-phosphate + ADP + H(+) [RHEA:40331]
  1-hexadecanoyl-2-(5Z,8Z,11Z,14Z-eicosatetraenoyl)-sn-glycerol + ATP = 1-hexadecanoyl-2-(5Z,8Z,11Z,14Z-eicosatetraenoyl)-sn-glycero-3-phosphate + ADP + H(+) [RHEA:40335]
  1-(9Z-octadecenoyl)-2-hexadecanoyl-sn-glycerol + ATP = 1-(9Z)-octadecenoyl-2-hexadecanoyl-sn-glycero-3-phosphate + ADP + H(+) [RHEA:43420]
  1-octadecanoyl-2-(4Z,7Z,10Z,13Z,16Z,19Z-docosahexaenoyl)-sn-glycerol + ATP = 1-octadecanoyl-2-(4Z,7Z,10Z,13Z,16Z,19Z-docosahexaenoyl)-sn-glycero-3-phosphate + ADP + H(+) [RHEA:40359]
  1-octadecanoyl-2-(9Z-octadecenoyl)-sn-glycerol + ATP = 1-octadecanoyl-2-(9Z-octadecenoyl)-sn-glycero-3-phosphate + ADP + H(+) [RHEA:43424]
  1,2-ditetradecanoyl-sn-glycerol + ATP = 1,2-ditetradecanoyl-sn-glycero-3-phosphate + ADP + H(+) [RHEA:43444]
Member: diacylglycerol kinase (ATP) (EC 2.7.1.107); alkylglycerol kinase (EC 2.7.1.93). Genes: ENSMFAG00000001042.2 (A0A7N9CRX9)
  1,2-di-(9Z-octadecenoyl)-sn-glycerol + ATP = 1,2-di-(9Z-octadecenoyl)-sn-glycero-3-phosphate + ADP + H(+) [RHEA:40327]
  a 1,2-diacyl-sn-glycerol + ATP = a 1,2-diacyl-sn-glycero-3-phosphate + ADP + H(+) [RHEA:10272]
  1-octadecanoyl-2-(5Z,8Z,11Z,14Z-eicosatetraenoyl)-sn-glycerol + ATP = 1-octadecanoyl-2-(5Z,8Z,11Z,14Z-eicosatetraenoyl)-sn-glycero-3-phosphate + ADP + H(+) [RHEA:40323]
  1-O-alkyl-2-acyl-sn-glycerol + ATP = 1-O-alkyl-2-acyl-sn-glycero-3-phosphate + ADP + H(+) [RHEA:44072]
  1-O-hexadecyl-2-acetyl-sn-glycerol + ATP = 1-O-hexadecyl-2-acetyl-sn-glycero-3-phosphate + ADP + H(+) [RHEA:41676]
  a 1-O-alkyl-sn-glycerol + ATP = a 1-O-alkyl-sn-glycero-3-phosphate + ADP + H(+) [RHEA:16937]
  1-O-hexadecyl-sn-glycerol + ATP = 1-O-hexadecyl-sn-glycero-3-phosphate + ADP + H(+) [RHEA:41672]
Member: diacylglycerol kinase (ATP) (EC 2.7.1.107); acylglycerol kinase (EC 2.7.1.94); ceramide kinase (EC 2.7.1.138). Genes: ENSMFAG00000039906.2 (A0A7N9CTM8)
  1,2-di-(9Z-octadecenoyl)-sn-glycerol + ATP = 1,2-di-(9Z-octadecenoyl)-sn-glycero-3-phosphate + ADP + H(+) [RHEA:40327]
  a 1,2-diacyl-sn-glycerol + ATP = a 1,2-diacyl-sn-glycero-3-phosphate + ADP + H(+) [RHEA:10272]
  1-hexadecanoyl-sn-glycerol + ATP = 1-hexadecanoyl-sn-glycero-3-phosphate + ADP + H(+) [RHEA:43308]
  N-(hexanoyl)sphing-4-enine + ATP = N-hexanoylsphing-4-enine 1-phosphate + ADP + H(+) [RHEA:43312]
  2-(5Z,8Z,11Z,14Z-eicosatetraenoyl)-glycerol + ATP = 2-(5Z,8Z,11Z,14Z-eicosatetraenoyl)-sn-glycero-3-phosphate + ADP + H(+) [RHEA:43316]
  1-(9Z-octadecenoyl)-sn-glycerol + ATP = 1-(9Z-octadecenoyl)-sn-glycero-3-phosphate + ADP + H(+) [RHEA:41079]
  a 2-acylglycerol + ATP = a 2-acyl-sn-glycerol 3-phosphate + ADP + H(+) [RHEA:39847]
  a monoacylglycerol + ATP = a monoacyl-sn-glycero-3-phosphate + ADP + H(+) [RHEA:19293]
  an N-acylsphing-4-enine + ATP = an N-acylsphing-4-enine 1-phosphate + ADP + H(+) [RHEA:17929]
  a 1-acyl-sn-glycerol + ATP = a 1-acyl-sn-glycero-3-phosphate + ADP + H(+) [RHEA:33747]
  1-(5Z,8Z,11Z,14Z-eicosatetraenoyl)-sn-glycerol + ATP = 1-(5Z,8Z,11Z,14Z-eicosatetraenoyl)-sn-glycero-3-phosphate + ADP + H(+) [RHEA:43328]
